Organism: Naegleria fowleri. Proteins placed by automatic annotation (unreviewed entries).

Member: deoxyhypusine monooxygenase (EC 1.14.99.29). Genes: FDP41_003802 (A0A6A5BW43)
  [eIF5A protein]-deoxyhypusine + AH2 + O2 = [eIF5A protein]-hypusine + A + H2O [RHEA:14101]

Pathway: eIF5A hypusination (protein modification) in Naegleria fowleri.
